External stimuli response > pathogen > pattern-triggered immunity (PTI) network > fungal elicitor response > CERK1-LYK5 chitin receptor complex > component LYK5
Capsicum annuum, MapMan bin assignment (PLAZA 5.0)

Identifier: 26.9.1.2.1.1
Parent bin: External stimuli response > pathogen > pattern-triggered immunity (PTI) network > fungal elicitor response > CERK1-LYK5 chitin receptor complex

Genes assigned to this bin (1):
- CAN.G473.86
